A KEGG organism pathway
Organism: Salvia hispanica (chia) (Eukaryotes > Plants > Eudicots > Mint family)
Genes are placed on KEGG's reference pathway by orthology. The organism may not use every step.

Reaction sequence 1:
(1) L-Glutamate => N-Acetyl-L-glutamate. Acetyl-CoA + L-Glutamate <=> CoA + N-Acetyl-L-glutamate (R00259, EC 2.3.1.1). Catalysed by glutamate N-acetyltransferase / amino-acid N-acetyltransferase: 125214964; amino-acid N-acetyltransferase: 125207679, 125201052.
(2) N-Acetyl-L-glutamate => N-Acetyl-L-glutamate 5-phosphate. ATP + N-Acetyl-L-glutamate <=> ADP + N-Acetyl-L-glutamate 5-phosphate (R02649, EC 2.7.2.8). Catalysed by acetylglutamate kinase: 125208138, 125203945.
(3) N-Acetyl-L-glutamate 5-phosphate => N-Acetyl-L-glutamate 5-semialdehyde. N-Acetyl-L-glutamate 5-semialdehyde + Orthophosphate + NADP+ <=> N-Acetyl-L-glutamate 5-phosphate + NADPH + H+ (R03443, EC 1.2.1.38). Catalysed by N-acetyl-gamma-glutamyl-phosphate reductase: 125211721.
(4) N-Acetyl-L-glutamate 5-semialdehyde => N-Acetylornithine. N-Acetylornithine + 2-Oxoglutarate <=> N-Acetyl-L-glutamate 5-semialdehyde + L-Glutamate (R02283, EC 2.6.1.11). Catalysed by acetylornithine aminotransferase: WIN1 (125190562).
(5) N-Acetylornithine => L-Ornithine. N-Acetylornithine + H2O <=> Acetate + L-Ornithine (R00669, EC 3.5.1.14, 3.5.1.16). Catalysed by acetylornithine deacetylase: 125220178; aminoacylase: AQI (125190531), 125223199. Alternatively: N-Acetylornithine + L-Glutamate <=> L-Ornithine + N-Acetyl-L-glutamate (R02282, EC 2.3.1.35). Catalysed by glutamate N-acetyltransferase / amino-acid N-acetyltransferase: 125214964.

Reaction sequence 2:
(1) Carbamoyl phosphate + L-Ornithine => L-Citrulline. Carbamoyl phosphate + L-Ornithine <=> Orthophosphate + L-Citrulline (R01398, EC 2.1.3.3). Catalysed by ornithine carbamoyltransferase: 125188271, 125186235, 125195687.
(2) L-Citrulline + L-Aspartate => N-(L-Arginino)succinate. ATP + L-Citrulline + L-Aspartate <=> AMP + Diphosphate + N-(L-Arginino)succinate (R01954, EC 6.3.4.5). Catalysed by argininosuccinate synthase: 125215002, 125203831.
(3) N-(L-Arginino)succinate => L-Arginine + Fumarate. N-(L-Arginino)succinate <=> Fumarate + L-Arginine (R01086, EC 4.3.2.1). Catalysed by argininosuccinate lyase: 125190267.

Reaction sequence 3 (genes listed for only part of it):
(1) Ammonia => L-Glutamine. ATP + L-Glutamate + Ammonia <=> ADP + Orthophosphate + L-Glutamine (R00253, EC 6.3.1.2). Catalysed by glutamine synthetase: 125196233, 125212375, 125201302, 125214104, 125214105, GS2 (125222952).
(2) L-Glutamine => Carbamoyl phosphate. 2 ATP + L-Glutamine + HCO3- + H2O <=> 2 ADP + Orthophosphate + L-Glutamate + Carbamoyl phosphate (R00575, EC 6.3.5.5). Catalysed by carbamoyl-phosphate synthase large subunit: 125217556, 125221105; carbamoyl-phosphate synthase small subunit: CARA (125190754), 125198399.
(3) Carbamoyl phosphate => L-Citrulline. Reaction R01398 (125188271, 125186235, 125195687), as in step 1 of reaction sequence 2.
(4) L-Citrulline => N-(L-Arginino)succinate. Reaction R01954 (125215002, 125203831), as in step 2 of reaction sequence 2.
(5) N-(L-Arginino)succinate => L-Arginine. Reaction R01086 (125190267), as in step 3 of reaction sequence 2.
(6) L-Arginine => CO2 + Ammonia. Reaction R13308. No gene is listed for this step.

Further reactions:
* N-Acetyl-L-citrulline => L-Citrulline. N-Acetyl-L-citrulline + H2O <=> Acetate + L-Citrulline (R09107, EC 3.5.1.16). Catalysed by acetylornithine deacetylase: 125220178.
* L-Arginine => L-Ornithine + Urea. L-Arginine + H2O <=> L-Ornithine + Urea (R00551, EC 3.5.3.1). Catalysed by arginase: 125196815, 125222025.
* L-Glutamate <=> Ammonia. L-Glutamate + NAD+ + H2O <=> 2-Oxoglutarate + Ammonia + NADH + H+ (R00243, EC 1.4.1.3). Catalysed by glutamate dehydrogenase (NAD(P)+): 125190149, 125207151, 125207964.
* L-Glutamate <=> Ammonia. L-Glutamate + NADP+ + H2O <=> 2-Oxoglutarate + Ammonia + NADPH + H+ (R00248, EC 1.4.1.3, 1.4.1.4). Catalysed by glutamate dehydrogenase (NAD(P)+): 125190149, 125207151, 125207964; glutamate dehydrogenase (NADP+): 125205360.
* L-Arginine <=> L-Citrulline. 2 L-Arginine + 4 Oxygen + 3 NADPH + 3 H+ <=> 2 Nitric oxide + 2 L-Citrulline + 3 NADP+ + 4 H2O (R00557, EC 1.14.13.39). Catalysed by nitric oxide-associated protein 1, plant: NOA1 (125185195).
* L-Glutamine => Ammonia. L-Glutamine + H2O <=> L-Glutamate + Ammonia (R00256, EC 6.3.5.5). Catalysed by carbamoyl-phosphate synthase large subunit: 125217556, 125221105; carbamoyl-phosphate synthase small subunit: CARA, 125198399.
* Urea => Ammonia + HCO3-. Urea + 2 H2O <=> HCO3- + 2 Ammonia (R13420, EC 3.5.1.5). Catalysed by urease: URE (125208219).
* 2-Oxoglutarate => L-Glutamate. L-Alanine + 2-Oxoglutarate <=> Pyruvate + L-Glutamate (R00258, EC 2.6.1.2). Catalysed by alanine transaminase: 125186001, 125205271, 125207585; glutamate--glyoxylate aminotransferase: 125203324, AOAT2 (125203325).
* 2-Oxoglutarate => L-Glutamate. L-Aspartate + 2-Oxoglutarate <=> Oxaloacetate + L-Glutamate (R00355, EC 2.6.1.1). Catalysed by aspartate aminotransferase, chloroplastic: ASP5 (125215801); aspartate aminotransferase, cytoplasmic: 125188572, 125197212; aspartate aminotransferase, mitochondrial: ASP1 (125196041).

This pathway is Arginine biosynthesis - Salvia hispanica (chia).
KEGG pathway shis00220
Class: Metabolism > Amino acid metabolism

Modules complete in this genome:
* Ornithine biosynthesis, glutamate => ornithine (M00028)
* Arginine biosynthesis, ornithine => arginine (M00844)
